CDP-diacylglycerol biosynthesis in Glarea lozoyensis ATCC 20868

Class: Phospholipid metabolism. Proteins placed by automatic annotation (unreviewed entries).

Sub-pathway: CDP-diacylglycerol from sn-glycerol 3-phosphate
Step 3 of 3: phosphatidate cytidylyltransferase (EC 2.7.7.41). Genes: GLAREA_09592 (S3D8Z3)
  a 1,2-diacyl-sn-glycero-3-phosphate + CTP + H(+) = a CDP-1,2-diacyl-sn-glycerol + diphosphate [RHEA:16229]

Not placed at a step:
Other members. Genes: GLAREA_12716 (S3DYI0)
